Organism: Panicum hallii
Source: MapMan bin assignment (PLAZA 5.0)

Genes assigned to this bin (3):
- Pahal.3G500700
- Pahal.3G115700
- Pahal.9G152300

MapMan bin: Phytohormone action > brassinosteroid > perception and signal transduction > protein phosphatase (BSU/BSL)
Identifier: 11.3.2.2
Parent bin: Phytohormone action > brassinosteroid > perception and signal transduction
